One subsystem of Mitsuaria_sp__H24L5A_SEED_model (LuisSoares/MMinte), a genome-scale metabolic model of Mitsuaria sp. H24L5A: 16 reactions and 20 genes.
The model file names no subsystems; reactions are grouped by the subsystem or pathway that their identifiers have in BiGG, VMH, KEGG or MetaCyc, so a group may be only a fragment of its pathway.

- H2O + NADP + 4-Oxobutanoate -> NADPH + Succinate + 2 H+ in the cytosol_0. Succinate-semialdehyde:NADP+ oxidoreductase (EC 1.2.1.16, 1.2.1.79), encoded by fig|557855.3.peg.4707.
- H2O + NAD + 4-Oxobutanoate -> NADH + Succinate + 2 H+ in the cytosol_0. Succinate-semialdehyde:NAD+ oxidoreductase (EC 1.2.1.16, 1.2.1.24), encoded by fig|557855.3.peg.4707.
- H2O + 2 ATP + CO2 + NH3 <-> 2 ADP + Phosphate + 3 H+ + Carbamoylphosphate in the cytosol_0. Carbon dioxide ammonia ligase ADP forming carbamate phosphorylating (EC 6.3.4.16, 6.3.4.16-), encoded by fig|557855.3.peg.625.
- H2O + O2 + L-Aspartate -> NH3 + H2O2 + Oxaloacetate in the cytosol_0. L-Aspartic acid:oxygen oxidoreductase (deaminating) (EC 1.4.3.16, 1.4.3.2), encoded by fig|557855.3.peg.3411.
- 2-Oxoglutarate + L-Aspartate <-> L-Glutamate + Oxaloacetate in the cytosol_0. L-Aspartate:2-oxoglutarate aminotransferase (EC 2.6.1.1), encoded by fig|557855.3.peg.2243 or fig|557855.3.peg.1297 or fig|557855.3.peg.378 or fig|557855.3.peg.4235 or fig|557855.3.peg.2761 or fig|557855.3.peg.4652.
- L-Glutamine + D-fructose-6-phosphate <-> L-Glutamate + D-Glucosamine phosphate in the cytosol_0. L glutamine D fructose 6 phosphate isomerase deaminating (EC 2.6.1.16), encoded by fig|557855.3.peg.3747.
- H2O + NAD + L-Glutamate <-> NADH + NH3 + 2-Oxoglutarate + H+ in the cytosol_0. L-Glutamate:NAD+ oxidoreductase (deaminating) (EC 1.4.1.2, 1.4.1.3, 1.4.1.4), encoded by fig|557855.3.peg.4037.
- H2O + NADP + L-Glutamate <-> NADPH + NH3 + 2-Oxoglutarate + H+ in the cytosol_0. L-Glutamate:NADP+ oxidoreductase (deaminating) (EC 1.4.1.3, 1.4.1.4), encoded by fig|557855.3.peg.4037.
- NADP + 2 L-Glutamate <-> NADPH + 2-Oxoglutarate + L-Glutamine + H+ in the cytosol_0. L-Glutamate:NADP+ oxidoreductase (transaminating) (EC 1.4.1.13), encoded by fig|557855.3.peg.106 and fig|557855.3.peg.107.
- H2O + ATP + L-Aspartate + L-Glutamine -> PPi + AMP + L-Glutamate + 2 H+ + L-Asparagine in the cytosol_0. L-aspartate:L-glutamine amido-ligase (AMP-forming) (EC 6.3.5.4), encoded by fig|557855.3.peg.1024.
- ATP + NH3 + L-Glutamate -> ADP + Phosphate + L-Glutamine + H+ in the cytosol_0. L-Glutamate:ammonia ligase (ADP-forming) (EC 6.3.1.2), encoded by fig|557855.3.peg.4296.
- H2O + L-Glutamine -> NH3 + L-Glutamate in the cytosol_0. L-Glutamine amidohydrolase (EC 3.5.1.2, 3.5.1.38, 6.3.5.4), encoded by fig|557855.3.peg.3309.
- L-Glutamate + H+ -> CO2 + GABA in the cytosol_0. L glutamate 1 carboxy lyase 4 aminobutanoate forming (EC 4.1.1.15), encoded by fig|557855.3.peg.4323.
- H2O + L-Asparagine -> NH3 + L-Aspartate in the cytosol_0. L-Asparagine amidohydrolase (EC 3.5.1.1, 3.5.1.38), encoded by fig|557855.3.peg.1143.
- ATP + L-Aspartate + Citrulline <-> PPi + AMP + 2 H+ + L-Argininosuccinate in the cytosol_0. L-Citrulline:L-aspartate ligase (AMP-forming) (EC 6.3.4.5), encoded by fig|557855.3.peg.3239.
- L-Argininosuccinate <-> L-Arginine + Fumarate in the cytosol_0. 2 Nomega L argininosuccinate arginine lyase fumarate forming (EC 4.3.2.1), encoded by fig|557855.3.peg.1204.

Genes: fig|557855.3.peg.4707, fig|557855.3.peg.3411, fig|557855.3.peg.1024, fig|557855.3.peg.1204, fig|557855.3.peg.3747, fig|557855.3.peg.4037, fig|557855.3.peg.4296, fig|557855.3.peg.625, fig|557855.3.peg.3309, fig|557855.3.peg.2243, fig|557855.3.peg.1297, fig|557855.3.peg.378, fig|557855.3.peg.4235, fig|557855.3.peg.2761, fig|557855.3.peg.4652, fig|557855.3.peg.4323, fig|557855.3.peg.3239, fig|557855.3.peg.106, fig|557855.3.peg.107, fig|557855.3.peg.1143

Subsystem: Alanine, aspartate and glutamate metabolism